Succinyl-CoA degradation in Nycticryphes semicollaris

Class: Ketone metabolism. Proteins placed by automatic annotation (unreviewed entries).

Sub-pathway: acetoacetyl-CoA from succinyl-CoA
Step 1 of 1: 3-oxoacid CoA-transferase (EC 2.8.3.5). Genes: Oxct1 (NYCSEM_R11840, A0A7L1HGY0)
  a 3-oxo acid + succinyl-CoA = a 3-oxoacyl-CoA + succinate [RHEA:24564]
  acetoacetate + succinyl-CoA = acetoacetyl-CoA + succinate [RHEA:25480]
